Organism: Spirodela polyrhiza
Source: MapMan bin assignment (PLAZA 5.0)

Genes assigned to this bin (1):
- Spipo29G0013900

MapMan bin: Cell wall organisation > sporopollenin > exine wall formation > primexine deposition factor (NPU)
Identifier: 21.8.3.3
Parent bin: Cell wall organisation > sporopollenin > exine wall formation
